Pathway: Ribosome - Phycodurus eques (leafy seadragon)
KEGG pathway pee03010
Organism: Phycodurus eques (leafy seadragon) (Eukaryotes > Animals > Fishes > other Teleostei)
Derived from the reference map by orthology, which does not show that the pathway is active here.
Class: Genetic Information Processing > Translation

## Genes
  133410234: large subunit 28S/25S ribosomal RNA [K01982]
  133398702: 5.8S ribosomal RNA [K01986]
  133398722: 5.8S ribosomal RNA [K01986]
  133398735: 5.8S ribosomal RNA [K01986]
  133398740: 5.8S ribosomal RNA [K01986]
  133398760: 5.8S ribosomal RNA [K01986]
  133398885: 5.8S ribosomal RNA [K01986]
  133410228: 5.8S ribosomal RNA [K01986]
  mrpl1 (133400671): large subunit ribosomal protein L1 [K02863]
  mrpl10 (133418095): large subunit ribosomal protein L10 [K02864]
  rpl10a (133411170): large subunit ribosomal protein L10Ae [K02865]
  rpl10 (133408570): large subunit ribosomal protein L10e [K02866]
  mrpl11 (133407772): large subunit ribosomal protein L11 [K02867]
  rpl11 (133395956): large subunit ribosomal protein L11e [K02868]
  rpl12 (133395723): large subunit ribosomal protein L12e [K02870]
  rpl13a (133413035): large subunit ribosomal protein L13Ae [K02872]
  133409417: large ribosomal subunit protein uL14m-like isoform X1 [K02874]
  rpl14 (133395591): large subunit ribosomal protein L14e [K02875]
  mrpl15 (133396542): large subunit ribosomal protein L15 [K02876]
  rpl15 (133395828): large subunit ribosomal protein L15e [K02877]
  mrpl16 (133415909): large subunit ribosomal protein L16 [K02878]
  mrpl17 (133401365): large subunit ribosomal protein L17 [K02879]
  rpl17 (133413501): large subunit ribosomal protein L17e [K02880]
  mrpl18 (133407790): large subunit ribosomal protein L18 [K02881]
  rpl18a (133397043): large subunit ribosomal protein L18Ae [K02882]
  rpl18 (133401496): large subunit ribosomal protein L18e [K02883]
  rpl19 (133414946): large subunit ribosomal protein L19e [K02885]
  133417774: large subunit ribosomal protein L19e [K02885]
  mrpl2 (133409505): large subunit ribosomal protein L2 [K02886]
  mrpl20 (133408849): large subunit ribosomal protein L20 [K02887]
  mrpl21 (133404402): large subunit ribosomal protein L21 [K02888]
  rpl21 (133396610): large subunit ribosomal protein L21e [K02889]
  mrpl22 (133416044): large subunit ribosomal protein L22 [K02890]
  rpl22l1 (133396493): large subunit ribosomal protein L22e [K02891]
  133408240: large subunit ribosomal protein L22e [K02891]
  rpl22 (133408637): large subunit ribosomal protein L22e [K02891]
  mrpl23 (133403026): large subunit ribosomal protein L23 [K02892]
  rpl23a (133415984): large subunit ribosomal protein L23Ae [K02893]
  rpl23 (133414351): large subunit ribosomal protein L23e [K02894]
  mrpl24 (133395624): large subunit ribosomal protein L24 [K02895]
  rsl24d1 (133402422): large subunit ribosomal protein L24e [K02896]
  rpl24 (133410335): large subunit ribosomal protein L24e [K02896]
  rpl26 (133408035): large subunit ribosomal protein L26e [K02898]
  mrpl27 (133405278): large subunit ribosomal protein L27 [K02899]
  rpl27a (133403371): large subunit ribosomal protein L27Ae [K02900]
  rpl27 (133414422): large subunit ribosomal protein L27e [K02901]
  mrpl28 (133405066): large subunit ribosomal protein L28 [K02902]
  rpl28 (133414205): large subunit ribosomal protein L28e [K02903]
  rpl29 (133408721): large subunit ribosomal protein L29e [K02905]
  mrpl3 (133396049): large subunit ribosomal protein L3 [K02906]
  mrpl30 (133410924): large subunit ribosomal protein L30 [K02907]
  rpl30 (133396103): large subunit ribosomal protein L30e [K02908]
  rpl31 (133410790): large subunit ribosomal protein L31e [K02910]
  mrpl32 (133402003): large subunit ribosomal protein L32 [K02911]
  rpl32 (133399142): large subunit ribosomal protein L32e [K02912]
  mrpl33 (133412482): large subunit ribosomal protein L33 [K02913]
  rpl34 (133397779): large subunit ribosomal protein L34e [K02915]
  mrpl35 (133412676): large subunit ribosomal protein L35 [K02916]
  rpl35a (133404980): large subunit ribosomal protein L35Ae [K02917]
  rpl35 (133400439): large subunit ribosomal protein L35e [K02918]
  rpl36 (133405909): large subunit ribosomal protein L36e [K02920]
  rpl37a (133411937): large subunit ribosomal protein L37Ae [K02921]
  rpl37 (133413527): large subunit ribosomal protein L37e [K02922]
  rpl38 (133417827): large subunit ribosomal protein L38e [K02923]
  rpl39 (133407899): large subunit ribosomal protein L39e [K02924]
  rpl3 (133414416): large subunit ribosomal protein L3e [K02925]
  133415151: large subunit ribosomal protein L3e [K02925]
  mrpl4 (133404432): large subunit ribosomal protein L4 [K02926]
  uba52 (133405964): ubiquitin-large subunit ribosomal protein L40e [K02927]
  rpl36a (133408066): large subunit ribosomal protein L44e [K02929]
  133402355: large subunit ribosomal protein L4e [K02930]
  rpl6 (133399972): large subunit ribosomal protein L6e [K02934]
  mrpl12 (133414836): large subunit ribosomal protein L7/L12 [K02935]
  rpl7a (133413939): large subunit ribosomal protein L7Ae [K02936]
  rpl7 (133396622): large subunit ribosomal protein L7e [K02937]
  rpl8 (133410574): large subunit ribosomal protein L8e [K02938]
  mrpl9 (133396094): large subunit ribosomal protein L9 [K02939]
  rpl9 (133403840): large subunit ribosomal protein L9e [K02940]
  rplp0 (133409124): large subunit ribosomal protein LP0 [K02941]
  rplp1 (133395716): large subunit ribosomal protein LP1 [K02942]
  rplp2b (133399197): large subunit ribosomal protein LP2 [K02943]
  rplp2a (133408669): large subunit ribosomal protein LP2 [K02943]
  rps10 (133408673): small subunit ribosomal protein S10e [K02947]
  mrps11 (133398115): small subunit ribosomal protein S11 [K02948]
  rps11 (133414682): small subunit ribosomal protein S11e [K02949]
  mrps12 (133402219): small subunit ribosomal protein S12 [K02950]
  rps12 (133417303): small subunit ribosomal protein S12e [K02951]
  rps13 (133403365): small subunit ribosomal protein S13e [K02953]
  mrps14 (133411671): small subunit ribosomal protein S14 [K02954]
  rps14 (133415683): small subunit ribosomal protein S14e [K02955]
  133401289: small subunit ribosomal protein S15 [K02956]
  rps15a (133404537): small subunit ribosomal protein S15Ae [K02957]
  rps15 (133411535): small subunit ribosomal protein S15e [K02958]
  mrps16 (133408720): small subunit ribosomal protein S16 [K02959]
  rps16 (133397119): small subunit ribosomal protein S16e [K02960]
  mrps17 (133415992): small subunit ribosomal protein S17 [K02961]
  rps17 (133399140): small subunit ribosomal protein S17e [K02962]
  zgc:114188 (133402521): small subunit ribosomal protein S17e [K02962]
  mrps18c (133413509): small subunit ribosomal protein S18 [K02963]
  mrps18a (133416935): small subunit ribosomal protein S18 [K02963]
  rps18 (133396000): small subunit ribosomal protein S18e [K02964]
  rps19 (133402055): small subunit ribosomal protein S19e [K02966]
  mrps2 (133413612): small subunit ribosomal protein S2 [K02967]
  rps20 (133396437): small subunit ribosomal protein S20e [K02969]
  mrps21 (133395667): small subunit ribosomal protein S21 [K02970]
  rps21 (133411598): small subunit ribosomal protein S21e [K02971]
  rps23 (133408677): small subunit ribosomal protein S23e [K02973]
  rps24 (133410083): small subunit ribosomal protein S24e [K02974]
  133408477: small subunit ribosomal protein S26e [K02976]
  rps27a (133409605): ubiquitin-small subunit ribosomal protein S27Ae [K02977]
  rps27.1 (133395727): small subunit ribosomal protein S27e [K02978]
  rps27.2 (133401322): small subunit ribosomal protein S27e [K02978]
  133405850: small subunit ribosomal protein S27e [K02978]
  rps28 (133411738): small subunit ribosomal protein S28e [K02979]
  rps29 (133417041): small subunit ribosomal protein S29e [K02980]
  rps2 (133415221): small subunit ribosomal protein S2e [K02981]
  faua (133417278): small subunit ribosomal protein S30e [K02983]
  rps3a (133404229): small subunit ribosomal protein S3Ae [K02984]
  rps3 (133405098): small subunit ribosomal protein S3e [K02985]
  rps4x (133397924): small subunit ribosomal protein S4e [K02987]
  mrps5 (133409750): small subunit ribosomal protein S5 [K02988]
  rps5 (133395446): small subunit ribosomal protein S5e [K02989]
  mrps6 (133409848): small subunit ribosomal protein S6 [K02990]
  rps6 (133404041): 40S ribosomal protein S6 [K02991]
  mrps7 (133414977): small subunit ribosomal protein S7 [K02992]
  rps7 (133416896): small subunit ribosomal protein S7e [K02993]
  rps8a (133411436): small subunit ribosomal protein S8e [K02995]
  mrps9 (133403136): small subunit ribosomal protein S9 [K02996]
  rps9 (133402095): small subunit ribosomal protein S9e [K02997]
  rpsa (133415382): small subunit ribosomal protein SAe [K02998]
  rack1 (133407722): guanine nucleotide-binding protein subunit beta-2-like 1 protein [K14753]
  mrpl58 (133418038): peptidyl-tRNA hydrolase ICT1, mitochondrial [K15033; EC 3.1.1.29]
  aurkaip1 (133401538): aurora kinase A-interacting protein (small subunit ribosomal protein S38) [K16830]
  mrps22 (133405160): small subunit ribosomal protein S22 [K17401]
  mrps23 (133405116): small subunit ribosomal protein S23 [K17402]
  mrps24 (133413504): small subunit ribosomal protein S24 [K17403]
  mrps25 (133411272): small subunit ribosomal protein S25 [K17404]
  mrps26 (133412612): small subunit ribosomal protein S26 [K17405]
  mrps27 (133400579): small subunit ribosomal protein S27 [K17406]
  mrps28 (133404317): small subunit ribosomal protein S28 [K17407]
  dap3 (133402045): small subunit ribosomal protein S29 [K17408]
  mrps30 (133400655): small subunit ribosomal protein S30 [K17409]
  mrps31 (133415897): small subunit ribosomal protein S31 [K17410]
  mrps33 (133397286): small subunit ribosomal protein S33 [K17411]
  mrps34 (133414962): small subunit ribosomal protein S34 [K17412]
  mrps35 (133403246): small subunit ribosomal protein S35 [K17413]
  kgd4 (133399942): small subunit ribosomal protein S36 [K17414]
  mrpl37 (133411159): large subunit ribosomal protein L37 [K17418]
  mrpl38 (133417993): large subunit ribosomal protein L38 [K17419]
  mrpl39 (133395375): large subunit ribosomal protein L39 [K17420]
  mrpl41 (133400476): large subunit ribosomal protein L41 [K17422]
  mrpl42 (133397291): large subunit ribosomal protein L42 [K17423]
  mrpl43 (133417695): large subunit ribosomal protein L43 [K17424]
  mrpl44 (133404982): large subunit ribosomal protein L44 [K17425; EC 3.1.26.-]
  mrpl46 (133415716): large subunit ribosomal protein L46 [K17427]
  mrpl47 (133406320): large subunit ribosomal protein L47 [K17428]
  mrpl48 (133397620): large subunit ribosomal protein L48 [K17429]
  mrpl49 (133415439): large subunit ribosomal protein L49 [K17430]
  mrpl51 (133401433): large subunit ribosomal protein L51 [K17432]
  mrpl52 (133397907): large subunit ribosomal protein L52 [K17433]
  mrpl54 (133405953): large subunit ribosomal protein L54 [K17435]
  mrpl55 (133406293): large subunit ribosomal protein L55 [K17436]
  ptcd3 (133407607): pentatricopeptide repeat domain-containing protein 3 (small subunit ribosomal protein S39) [K17659]
